Organism: Photobacterium halotolerans. Proteins placed by automatic annotation (unreviewed entries).

Sub-pathway: D-alanine from L-alanine
Step 1 of 1: alanine racemase (EC 5.1.1.1). Genes: alr (KY46_20355, A0A0F5V8N7)
  L-alanine = D-alanine [RHEA:20249]

Pathway: D-alanine biosynthesis (amino-acid biosynthesis) in Photobacterium halotolerans.
